MPO: predicted functional interactions
Reactome functional interaction network. Organism: Homo sapiens.

MPO has a predicted functional interaction (classifier score) with ELANE (0.94), LTF (0.94).